A KEGG organism pathway
Organism: Alligator sinensis (Chinese alligator) (Eukaryotes > Animals > Reptiles > Crocodylia)
Derived from the reference map by orthology, which does not show that the pathway is active here.

Reaction sequence 1
1. alpha-D-Glucose => alpha-D-Glucose 6-phosphate. ATP + alpha-D-Glucose <=> ADP + alpha-D-Glucose 6-phosphate (R01786, EC 2.7.1.1, 2.7.1.2). Catalysed by hexokinase: 102369501, 102370019, HK1 (102374810), 102375051, 102385635; glucokinase: GCK (102373336). Alternatively: alpha-D-Glucose + ADP <=> alpha-D-Glucose 6-phosphate + AMP (R09085, EC 2.7.1.147). Catalysed by ADP-dependent glucokinase: ADPGK (102369271).
2. alpha-D-Glucose 6-phosphate <=> D-Fructose 6-phosphate (R13199, EC 5.3.1.9). Catalysed by glucose-6-phosphate isomerase: GPI (102387454).
3. D-Fructose 6-phosphate => D-Fructose 1,6-bisphosphate. ATP + D-Fructose 6-phosphate <=> ADP + D-Fructose 1,6-bisphosphate (R00756, EC 2.7.1.11). Catalysed by 6-phosphofructokinase 1: PFKM (102372324), PFKP (102372557), PFKL (102381752).
4. D-Fructose 1,6-bisphosphate <=> Glycerone phosphate + D-Glyceraldehyde 3-phosphate (R01068, EC 4.1.2.13). Catalysed by fructose-bisphosphate aldolase, class I: ALDOC (102370183), ALDOA (102376922), ALDOB (102388808).
5. Glycerone phosphate <=> D-Glyceraldehyde 3-phosphate. D-Glyceraldehyde 3-phosphate <=> Glycerone phosphate (R01015, EC 5.3.1.1). Catalysed by triosephosphate isomerase (TIM): TPI1 (102376001).
6. D-Glyceraldehyde 3-phosphate <=> 3-Phospho-D-glyceroyl phosphate. D-Glyceraldehyde 3-phosphate + Orthophosphate + NAD+ <=> 3-Phospho-D-glyceroyl phosphate + NADH + H+ (R01061, EC 1.2.1.12). Catalysed by glyceraldehyde 3-phosphate dehydrogenase (phosphorylating): GAPDH (102388535); glyceraldehyde-3-phosphate dehydrogenase (phosphorylating), spermatogenic: GAPDHS (102387991).
7. 3-Phospho-D-glyceroyl phosphate <=> 3-Phospho-D-glycerate. ATP + 3-Phospho-D-glycerate <=> ADP + 3-Phospho-D-glyceroyl phosphate (R01512, EC 2.7.2.3). Catalysed by phosphoglycerate kinase: PGK1 (102381075).
8. 3-Phospho-D-glycerate <=> 2-Phospho-D-glycerate. 2-Phospho-D-glycerate <=> 3-Phospho-D-glycerate (R01518, EC 5.4.2.11). Catalysed by 2,3-bisphosphoglycerate-dependent phosphoglycerate mutase: PGAM1 (102383822), PGAM2 (102385468); bisphosphoglycerate/phosphoglycerate mutase: BPGM (102373803).
9. 2-Phospho-D-glycerate <=> Phosphoenolpyruvate. 2-Phospho-D-glycerate <=> Phosphoenolpyruvate + H2O (R00658, EC 4.2.1.11). Catalysed by enolase 1/2/3: ENO1 (102369082), ENO2 (102375418), 102378235; enolase 4: 102380065, ENO4 (102385422).
10. Phosphoenolpyruvate => Pyruvate. ATP + Pyruvate <=> ADP + Phosphoenolpyruvate (R00200, EC 2.7.1.40). Catalysed by pyruvate kinase: PKM (102374590); pyruvate kinase isozymes R/L: PKLR (102373250).

Reaction sequence 2
1. Oxaloacetate => Phosphoenolpyruvate. GTP + Oxaloacetate <=> GDP + Phosphoenolpyruvate + CO2 (R00431, EC 4.1.1.32). Catalysed by phosphoenolpyruvate carboxykinase (GTP): PCK1 (102377413), PCK2 (102384985). Alternatively: ITP + Oxaloacetate <=> IDP + Phosphoenolpyruvate + CO2 (R00726, EC 4.1.1.32). Catalysed by phosphoenolpyruvate carboxykinase (GTP): PCK1, PCK2.
2. Phosphoenolpyruvate <=> 2-Phospho-D-glycerate. Reaction R00658 (ENO1, ENO2, 102378235, 102380065, ENO4), as in step 9 of reaction sequence 1.
3. 2-Phospho-D-glycerate <=> 3-Phospho-D-glycerate. Reaction R01518 (PGAM1, PGAM2, BPGM), as in step 8 of reaction sequence 1.
4. 3-Phospho-D-glycerate <=> 3-Phospho-D-glyceroyl phosphate. Reaction R01512 (PGK1), as in step 7 of reaction sequence 1.
5. 3-Phospho-D-glyceroyl phosphate <=> D-Glyceraldehyde 3-phosphate. Reaction R01061 (GAPDH, GAPDHS), as in step 6 of reaction sequence 1.
6. D-Glyceraldehyde 3-phosphate <=> Glycerone phosphate. Reaction R01015 (TPI1), as in step 5 of reaction sequence 1.
7. Glycerone phosphate + D-Glyceraldehyde 3-phosphate <=> D-Fructose 1,6-bisphosphate. Reaction R01068 (ALDOC, ALDOA, ALDOB), as in step 4 of reaction sequence 1.
8. D-Fructose 1,6-bisphosphate => D-Fructose 6-phosphate. D-Fructose 1,6-bisphosphate + H2O <=> D-Fructose 6-phosphate + Orthophosphate (R00762, EC 3.1.3.11). Catalysed by fructose-1,6-bisphosphatase I: 102383341, 102383601.

Reaction sequence 3
1. Pyruvate + Thiamin diphosphate => 2-(alpha-Hydroxyethyl)thiamine diphosphate. Pyruvate + Thiamin diphosphate <=> 2-(alpha-Hydroxyethyl)thiamine diphosphate + CO2 (R00014, EC 1.2.4.1). Catalysed by pyruvate dehydrogenase E1 component subunit alpha: PDHA1 (102368429); pyruvate dehydrogenase E1 component subunit beta: PDHB (102383344).
2. 2-(alpha-Hydroxyethyl)thiamine diphosphate + Enzyme N6-(lipoyl)lysine <=> [Dihydrolipoyllysine-residue acetyltransferase] S-acetyldihydrolipoyllysine + Thiamin diphosphate (R03270, EC 1.2.4.1). Catalysed by pyruvate dehydrogenase E1 component subunit alpha: PDHA1; pyruvate dehydrogenase E1 component subunit beta: PDHB.
3. [Dihydrolipoyllysine-residue acetyltransferase] S-acetyldihydrolipoyllysine <=> Acetyl-CoA + Enzyme N6-(dihydrolipoyl)lysine. Acetyl-CoA + Enzyme N6-(dihydrolipoyl)lysine <=> CoA + [Dihydrolipoyllysine-residue acetyltransferase] S-acetyldihydrolipoyllysine (R02569, EC 2.3.1.12). Catalysed by pyruvate dehydrogenase E2 component (dihydrolipoyllysine-residue acetyltransferase): DLAT (102374900).
- Alternative to steps 1-3: Pyruvate => Acetyl-CoA. Pyruvate + CoA + NAD+ <=> Acetyl-CoA + CO2 + NADH + H+ (R00209, EC 1.2.1.104). Catalysed by pyruvate dehydrogenase E1 component subunit alpha: PDHA1; pyruvate dehydrogenase E1 component subunit beta: PDHB; dihydrolipoyl dehydrogenase: DLD (102384951); pyruvate dehydrogenase E2 component (dihydrolipoyllysine-residue acetyltransferase): DLAT.
4. Enzyme N6-(dihydrolipoyl)lysine <=> Enzyme N6-(lipoyl)lysine. Enzyme N6-(dihydrolipoyl)lysine + NAD+ <=> Enzyme N6-(lipoyl)lysine + NADH + H+ (R07618, EC 1.8.1.4). Catalysed by dihydrolipoyl dehydrogenase: DLD.

Further reactions
- alpha-D-Glucose <=> beta-D-Glucose (R01602, EC 5.1.3.3). Catalysed by aldose 1-epimerase: GALM (102380414).
- beta-D-Glucose => beta-D-Glucose 6-phosphate. ATP + beta-D-Glucose <=> ADP + beta-D-Glucose 6-phosphate (R01600, EC 2.7.1.1, 2.7.1.2). Catalysed by hexokinase: 102369501, 102370019, HK1, 102375051, 102385635; glucokinase: GCK.
- beta-D-Glucose <=> beta-D-Glucose 6-phosphate. beta-D-Glucose + ADP <=> beta-D-Glucose 6-phosphate + AMP (R09086, EC 2.7.1.147). Catalysed by ADP-dependent glucokinase: ADPGK.
- alpha-D-Glucose 6-phosphate => alpha-D-Glucose. alpha-D-Glucose 6-phosphate + H2O <=> alpha-D-Glucose + Orthophosphate (R01788, EC 3.1.3.9). Catalysed by glucose-6-phosphatase: G6PC3 (102381208), 102381465, 102381714, G6PC2 (102385680).
- alpha-D-Glucose 6-phosphate <=> beta-D-Glucose 6-phosphate (R02739, EC 5.3.1.9). Catalysed by glucose-6-phosphate isomerase: GPI.
- alpha-D-Glucose 6-phosphate <=> beta-D-Fructose 6-phosphate (R02740, EC 5.3.1.9). Catalysed by glucose-6-phosphate isomerase: GPI.
- 3-Phospho-D-glyceroyl phosphate <=> 2,3-Bisphospho-D-glycerate (R01662, EC 5.4.2.4). Catalysed by bisphosphoglycerate/phosphoglycerate mutase: BPGM.
- 2,3-Bisphospho-D-glycerate <=> 3-Phospho-D-glycerate. 2,3-Bisphospho-D-glycerate + Protein histidine <=> 3-Phospho-D-glycerate + Protein N(tau)-phospho-L-histidine (R01516, EC 5.4.2.11). Catalysed by bisphosphoglycerate/phosphoglycerate mutase: BPGM.
- Acetate => Acetyl-CoA. ATP + Acetate + CoA <=> AMP + Diphosphate + Acetyl-CoA (R00235, EC 6.2.1.1). Catalysed by acetyl-CoA synthetase: ACSS2 (102382533), ACSS1 (102386026), 102387058.
- Acetaldehyde <=> Acetate. Acetaldehyde + NAD+ + H2O <=> Acetate + NADH + H+ (R00710, EC 1.2.1.3). Catalysed by aldehyde dehydrogenase (NAD+): ALDH2 (102373438), ALDH16A1 (102375576), ALDH3A2 (102385060); aldehyde dehydrogenase family 9 member A1: ALDH9A1 (102375346); aldehyde dehydrogenase family 7 member A1: ALDH7A1 (102368427).
- Acetaldehyde <=> Acetate. Acetaldehyde + NADP+ + H2O <=> Acetate + NADPH + H+ (R00711, EC 1.2.1.5). Catalysed by aldehyde dehydrogenase (NAD(P)+): 102380358, 102380930, 102385864.
- (S)-Lactate <=> Pyruvate. (S)-Lactate + NAD+ <=> Pyruvate + NADH + H+ (R00703, EC 1.1.1.27). Catalysed by L-lactate dehydrogenase: LDHB (102375467), LDHA (102383352).
- Ethanol <=> Acetaldehyde. Ethanol + NADP+ <=> Acetaldehyde + NADPH + H+ (R00746, EC 1.1.1.2). Catalysed by alcohol dehydrogenase (NADP+): AKR1A1 (102381941).
- Ethanol <=> Acetaldehyde. Ethanol + NAD+ <=> Acetaldehyde + NADH + H+ (R00754, EC 1.1.1.1). Catalysed by S-(hydroxymethyl)glutathione dehydrogenase / alcohol dehydrogenase: 102387010; alcohol dehydrogenase 1/7: ADH1C (102384590), 102384852; alcohol dehydrogenase 4: 102386753.
- D-Glucose 1-phosphate <=> alpha-D-Glucose 6-phosphate (R00959, EC 5.4.2.2). Catalysed by phosphoglucomutase: PGM1 (102370259); phosphoglucomutase / phosphopentomutase: PGM2 (102369749).

This pathway is Glycolysis / Gluconeogenesis - Alligator sinensis (Chinese alligator).
KEGG pathway asn00010
Class: Metabolism > Carbohydrate metabolism

Modules complete in this genome
- Glycolysis, core module involving three-carbon compounds (M00002)
- Gluconeogenesis, oxaloacetate => fructose-6P (M00003)
- Glycolysis (Embden-Meyerhof pathway), glucose => pyruvate (M00001)
- Pyruvate oxidation, pyruvate => acetyl-CoA (M00307)
